L-methionine biosynthesis via salvage pathway in Photobacterium halotolerans

Class: Amino-acid biosynthesis. Proteins placed by automatic annotation (unreviewed entries).

Sub-pathway: S-methyl-5-thio-alpha-D-ribose 1-phosphate from S-methyl-5'-thioadenosine (hydrolase route)
Step 1 of 2: adenosylhomocysteine nucleosidase (EC 3.2.2.9); methylthioadenosine nucleosidase (EC 3.2.2.16). Genes: mtnN (KY46_02705, A0A0F5VIQ0)
  S-methyl-5'-thioadenosine + H2O = 5-(methylsulfanyl)-D-ribose + adenine [RHEA:13617]
  5'-deoxyadenosine + H2O = 5-deoxy-D-ribose + adenine [RHEA:29859]
  S-adenosyl-L-homocysteine + H2O = S-(5-deoxy-D-ribos-5-yl)-L-homocysteine + adenine [RHEA:17805]
